1,4-dihydroxy-2-naphthoate biosynthesis in Salimicrobium jeotgali

Class: Quinol/quinone metabolism. Proteins placed by automatic annotation (unreviewed entries).

Sub-pathway: 1,4-dihydroxy-2-naphthoate from chorismate
Step 1 of 7: isochorismate synthase (EC 5.4.4.2). Genes: menF (MJ3_01280, K2HBX7)
  chorismate = isochorismate [RHEA:18985]
Step 2 of 7: 2-succinyl-5-enolpyruvyl-6-hydroxy-3-cyclohexene-1-carboxylic-acid synthase (EC 2.2.1.9). Genes: menD (MJ3_01285, K2FQM1)
  isochorismate + 2-oxoglutarate + H(+) = 5-enolpyruvoyl-6-hydroxy-2-succinyl-cyclohex-3-ene-1-carboxylate + CO2 [RHEA:25593]
Step 3 of 7: 2-succinyl-6-hydroxy-2,4-cyclohexadiene-1-carboxylate synthase (EC 4.2.99.20). Genes: menH (MJ3_01290, K2GGC3)
  5-enolpyruvoyl-6-hydroxy-2-succinyl-cyclohex-3-ene-1-carboxylate = (1R,6R)-6-hydroxy-2-succinyl-cyclohexa-2,4-diene-1-carboxylate + pyruvate [RHEA:25597]
Step 5 of 7: o-succinylbenzoate--CoA ligase (EC 6.2.1.26). Genes: menE (MJ3_01300, K2GRS0)
  2-succinylbenzoate + ATP + CoA = 2-succinylbenzoyl-CoA + AMP + diphosphate [RHEA:17009]
Step 6 of 7: 1,4-dihydroxy-2-naphthoyl-CoA synthase (EC 4.1.3.36). Genes: menB (MJ3_01295, K2GDP1)
  2-succinylbenzoyl-CoA + H(+) = 1,4-dihydroxy-2-naphthoyl-CoA + H2O [RHEA:26562]

Not placed at a step:
Other members. Genes: MJ3_01305 (K2HBY1)
